Organism: Physcomitrium patens
Source: MapMan bin assignment (MapMan store resource 542)

Genes assigned to this bin (2):
- pp3c7_12740v3.1
- pp3c11_12260v3.1

MapMan bin: Multi-process regulation > Programmed Cell Death (PCD) system > regulatory protein (LSD/LOL)
Identifier: 27.2.1
Parent bin: Multi-process regulation > Programmed Cell Death (PCD) system
